Organism: Roseateles aquatilis. Proteins placed by automatic annotation (unreviewed entries).

Member: long-chain-acyl-CoA dehydrogenase (EC 1.3.8.8); medium-chain acyl-CoA dehydrogenase (EC 1.3.8.7). Genes: CDN99_24025 (A0A246IW11)
  a long-chain 2,3-saturated fatty acyl-CoA + oxidized [electron-transfer flavoprotein] + H(+) = a long-chain (2E)-enoyl-CoA + reduced [electron-transfer flavoprotein] [RHEA:17721]
  a medium-chain 2,3-saturated fatty acyl-CoA + oxidized [electron-transfer flavoprotein] + H(+) = a medium-chain (2E)-enoyl-CoA + reduced [electron-transfer flavoprotein] [RHEA:14477]
Member: 3-hydroxyacyl-CoA dehydrogenase (EC 1.1.1.35). Genes: CDN99_12445 (A0A246JEF7), CDN99_02595 (A0A246JL75), CDN99_04880 (A0A246JMK1)
  a (3S)-3-hydroxyacyl-CoA + NAD(+) = a 3-oxoacyl-CoA + NADH + H(+) [RHEA:22432]
Other members. Genes: CDN99_08075 (A0A246JIC9)

Pathway: fatty acid beta-oxidation (lipid metabolism) in Roseateles aquatilis.
